Murein Biosynthesis in Marinactinospora thermotolerans DSM 45154
Subsystem of EMBL GEMs Marinactinospora thermotolerans DSM 45154, a genome-scale metabolic model of Marinactinospora thermotolerans DSM 45154. It holds 10 reactions and 5 genes.
The model file names no subsystems; reactions are grouped by the subsystem or pathway that their identifiers have in BiGG, VMH, KEGG or MetaCyc, so a group may be only a fragment of its pathway.

1. Murein D,D-carboxypeptidase (murein5p3p) (periplasm), EC 3.4.16.4
   H2O + Two linked disacharide pentapeptide and tripeptide murein units (uncrosslinked, middle of chain) → D-Alanine + Two linked disacharide tetrapeptide and tripeptide murein units (uncrosslinked, middle of chain)  (periplasm)
   Genes: WP_078763145.1 or WP_078764011.1

2. Murein polymerizing transglycosylase
   2 Undecaprenyl-diphospho-N-acetylmuramoyl-(N-acetylglucosamine)-L-ala-D-glu-meso-2,6-diaminopimeloyl-D-ala-D-ala [cytosol] → 2 H+ [cytosol] + 2 Undecaprenyl diphosphate [cytosol] + Two linked disacharide pentapeptide murein units (uncrosslinked, middle of chain) [periplasm]
   Genes: WP_078759949.1 or WP_078762831.1

3. Murein crosslinking transpeptidase 1A:(A2pm->D-ala) (periplasm)
   Two linked disacharide pentapeptide murein units (uncrosslinked, middle of chain) → D-Alanine + Two disacharide linked murein units, pentapeptide crosslinked tetrapeptide (A2pm->D-ala) (middle of chain)  (periplasm)
   Genes: WP_078762831.1 or WP_078763073.1

4. Murein D,D-carboxypeptidase (murein5px4p) (periplasm), EC 3.4.16.4
   H2O + Two disacharide linked murein units, pentapeptide crosslinked tetrapeptide (A2pm->D-ala) (middle of chain) → D-Alanine + Two disacharide linked murein units, tetrapeptide corsslinked tetrapeptide (A2pm->D-ala) (middle of chain)  (periplasm)
   Genes: WP_078763145.1 or WP_078764011.1

5. Murein crosslinking transpeptidase 1B:(A2pm->A2pm) (periplasm)
   Two linked disacharide pentapeptide murein units (uncrosslinked, middle of chain) → D-Alanyl-D-alanine + Two disacharide linked murein units, pentapeptide corsslinked tripeptide (A2pm->A2pm) (middle of chain)  (periplasm)
   Genes: WP_078762831.1 or WP_078763073.1

6. Murein D,D-carboxypeptidase (murein5p5p) (periplasm), EC 3.4.16.4
   H2O + Two linked disacharide pentapeptide murein units (uncrosslinked, middle of chain) → D-Alanine + Two linked disacharide pentapeptide and tetrapeptide murein units (uncrosslinked, middle of chain)  (periplasm)
   Genes: WP_078763145.1 or WP_078764011.1

7. Murein D,D-carboxypeptidase (murein5p4p) (periplasm), EC 3.4.16.4
   H2O + Two linked disacharide pentapeptide and tetrapeptide murein units (uncrosslinked, middle of chain) → D-Alanine + Two linked disacharide tetrapeptide murein units (uncrosslinked, middle of chain)  (periplasm)
   Genes: WP_078763145.1 or WP_078764011.1

8. Murein polymerizing transglycosylase 2 (three linked units)
   Undecaprenyl-diphospho-N-acetylmuramoyl-(N-acetylglucosamine)-L-ala-D-glu-meso-2,6-diaminopimeloyl-D-ala-D-ala [cytosol] + Two linked disacharide pentapeptide murein units (uncrosslinked, middle of chain) [periplasm] → H+ [cytosol] + Undecaprenyl diphosphate [cytosol] + Three linked disacharide pentapeptide murein units (uncrosslinked, middle of chain) [periplasm]
   Genes: WP_078762831.1

9. Murein crosslinking transpeptidase 1A:(A2pm->D-ala) (periplasm)
   Three linked disacharide pentapeptide murein units (uncrosslinked, middle of chain) → 2 D-Alanine + Three disacharide linked murein units (pentapeptide crosslinked tetrapeptide (A2pm->D-ala) tetrapeptide corsslinked tetrapeptide (A2pm->D-ala)) (middle of chain)  (periplasm)
   Genes: WP_078762831.1 or WP_078763073.1

10. Murein D,D-carboxypeptidase (murein5px4px4p) (periplasm), EC 3.4.16.4
   H2O + Three disacharide linked murein units (pentapeptide crosslinked tetrapeptide (A2pm->D-ala) tetrapeptide corsslinked tetrapeptide (A2pm->D-ala)) (middle of chain) → D-Alanine + Three disacharide linked murein units (tetrapeptide crosslinked tetrapeptide (A2pm->D-ala) & tetrapeptide corsslinked tetrapeptide (A2pm->D-ala)) (middle of chain)  (periplasm)
   Genes: WP_078763145.1 or WP_078764011.1